Organism: Ohtaekwangia koreensis. Proteins placed by automatic annotation (unreviewed entries).

Sub-pathway: L-homocysteine from O-succinyl-L-homoserine
Step 1 of 1. Genes: metZ (SAMN05660236_4112, A0A1T5M1P6)
  O-succinyl-L-homoserine + hydrogen sulfide = L-homocysteine + succinate [RHEA:27826]

Sub-pathway: L-homoserine from L-aspartate
Step 1 of 3: aspartate kinase (EC 2.7.2.4). Genes: SAMN05660236_0062 (A0A1T5IIK4), SAMN05660236_0611 (A0A1T5J0A2)
  L-aspartate + ATP = 4-phospho-L-aspartate + ADP [RHEA:23776]
Step 1 of 3: aspartate kinase (EC 2.7.2.4); homoserine dehydrogenase (EC 1.1.1.3). Genes: SAMN05660236_1606 (A0A1T5JYD5)
  L-aspartate + ATP = 4-phospho-L-aspartate + ADP [RHEA:23776]
  L-homoserine + NAD(+) = L-aspartate 4-semialdehyde + NADH + H(+) [RHEA:15757]
  L-homoserine + NADP(+) = L-aspartate 4-semialdehyde + NADPH + H(+) [RHEA:15761]
Step 2 of 3: aspartate-semialdehyde dehydrogenase (EC 1.2.1.11). Genes: asd (SAMN05660236_3077, A0A1T5LES2)
  L-aspartate 4-semialdehyde + phosphate + NADP(+) = 4-phospho-L-aspartate + NADPH + H(+) [RHEA:24284]
Step 3 of 3: homoserine dehydrogenase (EC 1.1.1.3). Genes: SAMN05660236_3515 (A0A1T5LME6)
  L-homoserine + NADP(+) = L-aspartate 4-semialdehyde + NADPH + H(+) [RHEA:15761]

Sub-pathway: L-methionine from L-homocysteine (MetH route)
Step 1 of 1: methionine synthase (EC 2.1.1.13). Genes: SAMN05660236_4222 (A0A1T5M2U9)
  (6S)-5-methyl-5,6,7,8-tetrahydrofolate + L-homocysteine = (6S)-5,6,7,8-tetrahydrofolate + L-methionine [RHEA:11172]

Sub-pathway: O-acetyl-L-homoserine from L-homoserine
Step 1 of 1: homoserine O-acetyltransferase (EC 2.3.1.31). Genes: metXA (SAMN05660236_3516, A0A1T5LNK2)
  L-homoserine + acetyl-CoA = O-acetyl-L-homoserine + CoA [RHEA:13701]

Pathway: L-methionine biosynthesis via de novo pathway (amino-acid biosynthesis) in Ohtaekwangia koreensis.
